Glyoxylate cycle in Phyllobacterium trifolii

Class: Carbohydrate metabolism. Proteins placed by automatic annotation (unreviewed entries).

Sub-pathway: (S)-malate from isocitrate
Step 2 of 2: malate synthase (EC 2.3.3.9). Genes: glcB (FHS21_000762, A0A839U0D0), glcB (FHS21_003303, A0A839U8P7)
  glyoxylate + acetyl-CoA + H2O = (S)-malate + CoA + H(+) [RHEA:18181]
